Organism: Hibiscus syriacus. Proteins placed by automatic annotation (unreviewed entries).

Member: zeaxanthin epoxidase (EC 1.14.15.21). Genes: F3Y22_tig00111088pilonHSYRG00353 (A0A6A2Z264)
  all-trans-zeaxanthin + 4 reduced [2Fe-2S]-[ferredoxin] + 2 O2 + 4 H(+) = all-trans-violaxanthin + 4 oxidized [2Fe-2S]-[ferredoxin] + 2 H2O [RHEA:32443]
Other members. Genes: F3Y22_tig00110462pilonHSYRG00036 (A0A6A3AGR1)

Pathway: abscisate biosynthesis (plant hormone biosynthesis) in Hibiscus syriacus.
